Ethanolamine degradation in Vreelandella populi

Class: Amine and polyamine degradation. Proteins placed by automatic annotation (unreviewed entries).

Member: ethanolamine ammonia-lyase (EC 4.3.1.7). Genes: eutC (ELY37_11705, A0A3S0X1V7), eutB (ELY37_11710, A0A433LD38)
  ethanolamine = acetaldehyde + NH4(+) [RHEA:15313]
